Organism: Bacteroides oleiciplenus YIT 12058
Category: Metabolite Pathway / Metabolic
Propagated by homology from SMP0002064

## Description
Allantoin can be degraded in anaerobic conditions. The first step involves allantoin being degraded by an allantoinase resulting in an allantoate. This compound in turn is metabolized by reacting with water and 2 hydrogen ions through an allantoate amidohydrolase resulting in the release of a carbon dioxide, ammonium and an S-ureidoglycine. The latter compund is further degrades through a S-ureidoglycine aminohydrolase resulting in the release of an ammonium and an S-ureidoglycolate. S-ureidoglycolate can be metabolized into oxalurate by two different reactions. The first reactions involves a NAD driven ureidoglycolate dehydrogenase resulting in the release of a hydrogen ion , an NADH and a oxalurate. On the other hand S-ureidoglycolate can react with NADP resulting in the release of an NADPH, a hydroge ion and an oxalurate. It is hypothesized that oxalurate can interact with a phosphate and release a a carbamoyl phosphate and an oxamate. The carbamoyl phosphate can be further degraded by reacting with an ADP, and a hydrogen ion through a carbamate kinase resulting in the release of an ammonium , ATP and carbon dioxide

## Proteins
2-isopropylmalate synthase; Transporter

## Genes in the diagram
HMPREF9447_03695, leuA, HMPREF9447_04315, HMPREF9447_00187, HMPREF9447_00499

## Compounds and other labels in the diagram
(S)-(+)-allantoin; (S)-Ureidoglycolic acid; Adenosine diphosphate; Adenosine triphosphate; Allantoic acid; Ammonium; Carbamoyl phosphate; Carbon dioxide; Hydrogen Ion; NAD; NADH; NAD  H+; NADP; NADPH; Oxalureate; Oxamate; Phosphate; Protein; S-ureidoglycine; Water

Pathway: Allantoin Degradation (Anaerobic) (SMP0645755, PW686100)